Cell division > cytokinesis > cell-plate formation > SNARE cell-plate vesicle fusion complex > Qc-SNARE component SYP71
Marchantia polymorpha, MapMan bin assignment (MapMan store resource 538)

Identifier: 13.4.2.3.3
Parent bin: Cell division > cytokinesis > cell-plate formation > SNARE cell-plate vesicle fusion complex

Genes assigned to this bin (2):
- mapoly0001s0062
- mapoly0014s0021
